RNA biosynthesis > RNA polymerase II-dependent transcription > RNA polymerase-II phosphorylation/dephosphorylation
Physcomitrium patens, MapMan bin assignment (MapMan store resource 542)

Identifier: 15.3.2
Parent bin: RNA biosynthesis > RNA polymerase II-dependent transcription
Child terms with annotated genes: RNA biosynthesis > RNA polymerase II-dependent transcription > RNA polymerase-II phosphorylation/dephosphorylation > CTDK-I protein kinase complex (9); RNA biosynthesis > RNA polymerase II-dependent transcription > RNA polymerase-II phosphorylation/dephosphorylation > group-I phosphatase (2); RNA biosynthesis > RNA polymerase II-dependent transcription > RNA polymerase-II phosphorylation/dephosphorylation > group-II phosphatase (2); RNA biosynthesis > RNA polymerase II-dependent transcription > RNA polymerase-II phosphorylation/dephosphorylation > group-III phosphatase (1)

RNA biosynthesis > RNA polymerase II-dependent transcription > RNA polymerase-II phosphorylation/dephosphorylation > CTDK-I protein kinase complex (9):
pp3c11_15990v3.1 pp3c18_12930v3.1 pp3c1_13010v3.1 pp3c21_11030v3.1 pp3c22_9780v3.1 pp3c2_24700v3.1 pp3c2_24721v3.1 pp3c2_24723v3.1 pp3c7_14590v3.1

RNA biosynthesis > RNA polymerase II-dependent transcription > RNA polymerase-II phosphorylation/dephosphorylation > group-I phosphatase (2):
pp3c11_20840v3.1, pp3c7_6260v3.1

RNA biosynthesis > RNA polymerase II-dependent transcription > RNA polymerase-II phosphorylation/dephosphorylation > group-II phosphatase (2):
pp3c9_21430v3.1, pp3c8_3780v3.1

RNA biosynthesis > RNA polymerase II-dependent transcription > RNA polymerase-II phosphorylation/dephosphorylation > group-III phosphatase (1):
- pp3c8_21120v3.1
